MapMan bin: Photosynthesis > photorespiration > hydroxypyruvate reductase activities > non-peroxisomal hydroxypyruvate reductase (HPR)
Species: Phyllostachys edulis
Database: MapMan bin assignment (PLAZA 5.0)
Identifier: 1.3.6.2
Parent bin: Photosynthesis > photorespiration > hydroxypyruvate reductase activities

Genes assigned to this bin (9):
- PH02Gene09704
- PH02Gene09705
- PH02Gene09707
- PH02Gene10836
- PH02Gene18008
- PH02Gene22142
- PH02Gene30611
- PH02Gene30612
- PH02Gene50937
